A KEGG organism pathway
Organism: Sturnira hondurensis (Eukaryotes > Animals > Mammals > Chiroptera)
Derived from the reference map by orthology, which does not show that the pathway is active here.

[Interactions and regulation (reference wiring, genes placed by orthology)]
* L-Glutamate activates GRIA1/GRIA2, GRIN1 group (GRIN1, GRIN2A, GRIN2B, GRIN2C) and GRM5/118978955 [GRM1]/118978978 [GRM1].
* GRIA1/GRIA2 acts indirectly on GRIN1 group.
* GRIN1 group is linked to CALM1 group (CALM1, CALML4, CALM3, CALML6, CALML3, CALM2, 118990028 [CALM], 118999921 [CALM], 119000796 [CALM], 119001010 [CALM]) via Calcium cation.
* CALM1 group is linked to CACNA1C and ITPR1/ITPR2/ITPR3 via Calcium cation.
* CALM1 group activates PPP3CC group (PPP3CC, PPP3CA, PPP3CB, PPP3R2, PPP3R1), ADCY1/ADCY8, CAMK2D group (CAMK2D, CAMK2B, CAMK2A, CAMK2G), HRAS/KRAS/NRAS and CAMK4.
* ADCY1/ADCY8 is linked to PRKACA/PRKACB and RAPGEF3 via 3',5'-Cyclic AMP.
* RAPGEF3 activates RAP1A/RAP1B.
* RAP1A/RAP1B activates BRAF/RAF1/ARAF.
* BRAF/RAF1/ARAF activates MAP2K1/MAP2K2.
* MAP2K1/MAP2K2 activates MAPK3/MAPK1.
* MAPK3/MAPK1 activates RPS6KA6 group (RPS6KA6, RPS6KA1, RPS6KA3, RPS6KA2).
* RPS6KA6 group activates ATF4 by phosphorylation.
* PRKACA/PRKACB activates RAP1A/RAP1B and MAPK3/MAPK1.
* PRKACA/PRKACB activates GRIA1/GRIA2 and PPP1R1A by phosphorylation.
* PPP1R1A inhibits PPP1CC/PPP1CA/PPP1CB.
* PPP1CC/PPP1CA/PPP1CB inhibits CAMK2D group.
* CAMK2D group activates GRM5/118978955 [GRM1]/118978978 [GRM1].
* CAMK2D group activates GRIA1/GRIA2 by phosphorylation.
* CAMK2D group acts indirectly on MAPK3/MAPK1.
* GRM5/118978955 [GRM1]/118978978 [GRM1] activates GNAQ.
* GNAQ activates PLCB4 group (PLCB4, PLCB1, PLCB3, PLCB2).
* PLCB4 group is linked to PRKCA/PRKCB/PRKCG via Diacylglycerol.
* PLCB4 group is linked to ITPR1/ITPR2/ITPR3 via D-myo-Inositol 1,4,5-trisphosphate.
* PRKCA/PRKCB/PRKCG acts indirectly on GRIN1 group.
* PPP3CC group inhibits PPP1R1A.
* HRAS/KRAS/NRAS activates BRAF/RAF1/ARAF.
* CAMK4 activates CREBBP/EP300 by phosphorylation.
* CREBBP/EP300 binds ATF4.

[Genes]
* CALM1 (118976572): calmodulin-1 [K02183]
* 118990028: calmodulin-1 [K02183]
* CALML4 (118992351): LOW QUALITY PROTEIN: calmodulin-like protein 4 [K02183]
* CALM3 (118995942): calmodulin-3 [K02183]
* CALML6 (118998106): calmodulin-like protein 6 [K02183]
* 118999921: calmodulin-alpha-like [K02183]
* 119000796: calmodulin-A-like [K02183]
* CALML3 (119000797): calmodulin-like protein 3 [K02183]
* 119001010: calmodulin-2/4 [K02183]
* CALM2 (119001255): calmodulin-2 [K02183]
* PRKCA (119003729): protein kinase C alpha type [K02677; EC 2.7.11.13]
* HRAS (118982230): GTPase HRas isoform X1 [K02833]
* PRKACA (118984085): cAMP-dependent protein kinase catalytic subunit alpha [K04345; EC 2.7.11.11]
* PRKACB (118997372): cAMP-dependent protein kinase catalytic subunit beta isoform X1 [K04345; EC 2.7.11.11]
* PPP3CC (118975194): serine/threonine-protein phosphatase 2B catalytic subunit gamma isoform isoform X1 [K04348; EC 3.1.3.16]
* PPP3CA (118979951): serine/threonine-protein phosphatase 2B catalytic subunit alpha isoform isoform X1 [K04348; EC 3.1.3.16]
* PPP3CB (118993481): serine/threonine-protein phosphatase 2B catalytic subunit beta isoform isoform X1 [K04348; EC 3.1.3.16]
* RAP1A (118982036): ras-related protein Rap-1A [K04353]
* BRAF (118989073): serine/threonine-protein kinase B-raf isoform X1 [K04365; EC 2.7.11.1]
* RAF1 (118990300): RAF proto-oncogene serine/threonine-protein kinase [K04366; EC 2.7.11.1]
* MAP2K1 (118992336): dual specificity mitogen-activated protein kinase kinase 1 [K04368; EC 2.7.12.2]
* MAP2K2 (118984505): dual specificity mitogen-activated protein kinase kinase 2 isoform X1 [K04369; EC 2.7.12.2]
* MAPK3 (119000423): mitogen-activated protein kinase 3 [K04371; EC 2.7.11.24]
* MAPK1 (119001903): mitogen-activated protein kinase 1 [K04371; EC 2.7.11.24]
* RPS6KA6 (118974478): ribosomal protein S6 kinase alpha-6 isoform X1 [K04373; EC 2.7.11.1]
* RPS6KA1 (118977736): ribosomal protein S6 kinase alpha-1 isoform X1 [K04373; EC 2.7.11.1]
* RPS6KA3 (118987199): ribosomal protein S6 kinase alpha-3 isoform X1 [K04373; EC 2.7.11.1]
* RPS6KA2 (118997411): ribosomal protein S6 kinase alpha-2 isoform X1 [K04373; EC 2.7.11.1]
* ATF4 (119002317): cyclic AMP-dependent transcription factor ATF-4 [K04374]
* CREBBP (118975816): CREB-binding protein isoform X1 [K04498; EC 2.3.1.48]
* EP300 (119002487): histone acetyltransferase p300 isoform X1 [K04498; EC 2.3.1.48]
* CAMK2D (118980016): calcium/calmodulin-dependent protein kinase type II subunit delta isoform X1 [K04515; EC 2.7.11.17]
* CAMK2B (118983461): calcium/calmodulin-dependent protein kinase type II subunit beta isoform X1 [K04515; EC 2.7.11.17]
* CAMK2A (118986155): calcium/calmodulin-dependent protein kinase type II subunit alpha isoform X1 [K04515; EC 2.7.11.17]
* CAMK2G (118993496): calcium/calmodulin-dependent protein kinase type II subunit gamma isoform X1 [K04515; EC 2.7.11.17]
* 118978955: metabotropic glutamate receptor 1-like [K04603]
* 118978978: metabotropic glutamate receptor 1 [K04603]
* GRM5 (118984757): metabotropic glutamate receptor 5 [K04604]
* GNAQ (118976055): guanine nucleotide-binding protein G(q) subunit alpha [K04634]
* CACNA1C (118999983): voltage-dependent L-type calcium channel subunit alpha-1C isoform X1 [K04850]
* ITPR1 (118989408): inositol 1,4,5-trisphosphate receptor type 1 isoform X1 [K04958]
* ITPR2 (118978442): inositol 1,4,5-trisphosphate receptor type 2 isoform X1 [K04959]
* ITPR3 (118991502): inositol 1,4,5-trisphosphate receptor type 3 [K04960]
* GRIA1 (118986125): glutamate receptor 1 [K05197]
* GRIA2 (118995350): glutamate receptor 2 [K05198]
* GRIN1 (118980121): glutamate receptor ionotropic, NMDA 1 isoform X1 [K05208]
* GRIN2A (119002924): glutamate receptor ionotropic, NMDA 2A [K05209]
* GRIN2B (118978468): glutamate receptor ionotropic, NMDA 2B [K05210]
* GRIN2C (119000893): glutamate receptor ionotropic, NMDA 2C isoform X1 [K05211]
* PLCB4 (118990867): 1-phosphatidylinositol 4,5-bisphosphate phosphodiesterase beta-4 isoform X1 [K05858; EC 3.1.4.11]
* PLCB1 (118990869): 1-phosphatidylinositol 4,5-bisphosphate phosphodiesterase beta-1 isoform X1 [K05858; EC 3.1.4.11]
* PLCB3 (118991671): 1-phosphatidylinositol 4,5-bisphosphate phosphodiesterase beta-3 [K05858; EC 3.1.4.11]
* PLCB2 (118993594): 1-phosphatidylinositol 4,5-bisphosphate phosphodiesterase beta-2 [K05858; EC 3.1.4.11]
* CAMK4 (118977337): calcium/calmodulin-dependent protein kinase type IV [K05869; EC 2.7.11.17]
* PPP3R2 (118979747): calcineurin subunit B type 2 [K06268]
* PPP3R1 (118988459): calcineurin subunit B type 1 isoform X1 [K06268]
* PPP1CC (118991095): serine/threonine-protein phosphatase PP1-gamma catalytic subunit [K06269; EC 3.1.3.16]
* PPP1CA (118991813): serine/threonine-protein phosphatase PP1-alpha catalytic subunit [K06269; EC 3.1.3.16]
* PPP1CB (119001313): serine/threonine-protein phosphatase PP1-beta catalytic subunit [K06269; EC 3.1.3.16]
* KRAS (118978497): GTPase KRas isoform X1 [K07827]
* NRAS (118981977): GTPase NRas [K07828]
* RAP1B (118989371): ras-related protein Rap-1b [K07836]
* RAPGEF3 (118997444): rap guanine nucleotide exchange factor 3 isoform X1 [K08014]
* ADCY1 (118983483): adenylate cyclase type 1 isoform X1 [K08041; EC 4.6.1.1]
* ADCY8 (118988683): adenylate cyclase type 8 isoform X1 [K08048; EC 4.6.1.1]
* PPP1R1A (118975993): protein phosphatase 1 regulatory subunit 1A [K08050]
* ARAF (118998301): serine/threonine-protein kinase A-Raf isoform X1 [K08845; EC 2.7.11.1]
* PRKCB (119004000): protein kinase C beta type isoform X1 [K19662; EC 2.7.11.13]
* PRKCG (118986634): protein kinase C gamma type isoform X1 [K19663; EC 2.7.11.13]

Name of this pathway: Long-term potentiation - Sturnira hondurensis
KEGG pathway shon04720
Class: Organismal Systems > Nervous system

Hippocampal long-term potentiation (LTP), a long-lasting increase in synaptic efficacy, is the molecular basis for learning and memory. Tetanic stimulation of afferents in the CA1 region of the hippocampus induces glutamate release and activation of glutamate receptors in dendritic spines. A large increase in [Ca2+]i resulting from influx through NMDA receptors leads to constitutive activation of CaM kinase II (CaM KII) . Constitutively active CaM kinase II phosphorylates AMPA receptors, resulting in potentiation of the ionic conductance of AMPA receptors. Early-phase LTP (E-LTP) expression is due, in part, to this phosphorylation of the AMPA receptor. It is hypothesized that postsynaptic Ca2+ increases generated through NMDA receptors activate several signal transduction pathways including the Erk/MAP kinase and cAMP regulatory pathways. The convergence of these pathways at the level of the CREB/CRE transcriptional pathway may increase expression of a family of genes required for late-phase LTP (L-LTP).
